Thiamine biosynthesis in Maliibacterium massiliense Marseille-P3954

Genome GCF_900604345.1 (Clostridia); 8 of 11 orthologous groups present.

- ThiD, Hydroxymethylpyrimidine/phosphomethylpyrimidine kinase (COG0351; EC 2.7.1.49;EC 2.7.4.7): ED704_RS11225 (WP_122013491.1, 264 aa)
  4-amino-5-hydroxymethyl-2-methylpyrimidine + ATP = 4-amino-2-methyl-5-(phosphooxymethyl)pyrimidine + ADP + H(+); 4-amino-2-methyl-5-(phosphooxymethyl)pyrimidine + ATP = 4-amino-2-methyl-5-(diphosphooxymethyl)pyrimidine + ADP
- ThiS, Sulfur carrier protein ThiS (COG2104): ED704_RS07035 (WP_122012764.1, 65 aa)
- ThiE, Thiamine monophosphate synthase (COG0352; EC 2.5.1.3): ED704_RS07055 (WP_122012767.1, 201 aa), ED704_RS11215 (WP_122013489.1, 211 aa)
  (1) 2-[(2R,5Z)-2-carboxy-4-methylthiazol-5(2H)-ylidene]ethyl phosphate + 4-amino-2-methyl-5-(diphosphooxymethyl)pyrimidine + 2 H(+) = thiamine phosphate + CO2 + diphosphate. (2) 2-(2-carboxy-4-methylthiazol-5-yl)ethyl phosphate + 4-amino-2-methyl-5-(diphosphooxymethyl)pyrimidine + 2 H(+) = thiamine phosphate + CO2 + diphosphate. (3) 4-methyl-5-(2-phosphooxyethyl)-thiazole + 4-amino-2-methyl-5-(diphosphooxymethyl)pyrimidine + H(+) = thiamine phosphate + diphosphate
- ThiI, Adenylyl- and sulfurtransferase ThiI (COG0301; EC 2.8.1.4): ED704_RS00655 (WP_122011668.1, 391 aa)
  [ThiI sulfur-carrier protein]-S-sulfanyl-L-cysteine + a uridine in tRNA + 2 reduced [2Fe-2S]-[ferredoxin] + ATP + H(+) = [ThiI sulfur-carrier protein]-L-cysteine + a 4-thiouridine in tRNA + 2 oxidized [2Fe-2S]-[ferredoxin] + AMP + diphosphate
- ThiG, Thiazole synthase ThiGH, ThiG subunit (COG2022; EC 2.8.1.10): ED704_RS07045 (WP_122012765.1, 262 aa)
  [ThiS sulfur-carrier protein]-C-terminal-Gly-aminoethanethioate + 2-iminoacetate + 1-deoxy-D-xylulose 5-phosphate = [ThiS sulfur-carrier protein]-C-terminal Gly-Gly + 2-[(2R,5Z)-2-carboxy-4-methylthiazol-5(2H)-ylidene]ethyl phosphate + 2 H2O + H(+)
- ThiH, 2-iminoacetate synthase ThiH (COG1060; EC 4.1.99.19): ED704_RS07050 (WP_122012766.1, 383 aa), ED704_RS09900 (WP_122013253.1, 472 aa)
  L-tyrosine + S-adenosyl-L-methionine + NADPH = 2-iminoacetate + 4-methylphenol + 5'-deoxyadenosine + L-methionine + NADP(+)
- ThiM, Hydroxyethylthiazole kinase (COG2145; EC 2.7.1.50): ED704_RS11210 (WP_122013488.1, 274 aa)
  5-(2-hydroxyethyl)-4-methylthiazole + ATP = 4-methyl-5-(2-phosphooxyethyl)-thiazole + ADP + H(+)
- ThiN, Thiamine pyrophosphokinase (COG1564; EC 2.7.6.2): ED704_RS10290 (WP_122013320.1, 213 aa)
  thiamine + ATP = thiamine diphosphate + AMP + H(+)
Not found in this genome: ThiC (COG0422), ThiL (COG0611), ThiR (COG1992)
